Organism: Pisum sativum
Source: MapMan bin assignment (PLAZA 5.0)

Genes assigned to this bin (2):
- Psat3g171080
- Psat2g141680

MapMan bin: Photosynthesis > photophosphorylation > photosystem II > assembly > assembly factor (PAM68)
Identifier: 1.1.1.3.14
Parent bin: Photosynthesis > photophosphorylation > photosystem II > assembly
